Organism: Allomeiothermus silvanus DSM 9946, genome GCF_000092125.1 (Deinococcota); 4 of 4 orthologous groups of one pathway present.

- ProB, Glutamate 5-kinase (COG0263; EC 2.7.2.11): MESIL_RS13395 (WP_013159054.1, 383 aa)
  L-glutamate + ATP = L-glutamyl 5-phosphate + ADP
- ProA, Gamma-glutamyl phosphate reductase (COG0014; EC 1.2.1.41): MESIL_RS13400 (WP_013159055.1, 417 aa)
  L-glutamate 5-semialdehyde + phosphate + NADP(+) = L-glutamyl 5-phosphate + NADPH + H(+)
- ProC, Pyrroline-5-carboxylate reductase (COG0345; EC 1.5.1.2): MESIL_RS09095 (WP_013158243.1, 260 aa)
  (1) L-proline + NAD(+) = (S)-1-pyrroline-5-carboxylate + NADH + 2 H(+). (2) L-proline + NADP(+) = (S)-1-pyrroline-5-carboxylate + NADPH + 2 H(+)
- OCDMu, Ornithine cyclodeaminase (COG2423; EC 4.3.1.12): MESIL_RS07635 (WP_013157974.1, 296 aa)
  L-ornithine = L-proline + NH4(+)

Pathway or system: Proline biosynthesis.
